A KEGG organism pathway
Organism: Blochmannia endosymbiont of Colobopsis nipponica (Prokaryotes > Bacteria > Enterobacteria > Blochmanniella)
Derived from the reference map by orthology, which does not show that the pathway is active here.

Reaction sequence 1 (genes listed for only part of it):
1. GTP => Formamidopyrimidine nucleoside triphosphate. GTP + H2O <=> Formamidopyrimidine nucleoside triphosphate (R00428, EC 3.5.4.16). Catalysed by GTP cyclohydrolase IA: folE (GN160_03150).
2. Formamidopyrimidine nucleoside triphosphate => 2,5-Diaminopyrimidine nucleoside triphosphate. Formamidopyrimidine nucleoside triphosphate + H2O <=> 2,5-Diaminopyrimidine nucleoside triphosphate + Formate (R05046, EC 3.5.4.16). Catalysed by GTP cyclohydrolase IA: folE.
3. 2,5-Diaminopyrimidine nucleoside triphosphate <=> 2,5-Diamino-6-(5'-triphosphoryl-3',4'-trihydroxy-2'-oxopentyl)-amino-4-oxopyrimidine (R05048, EC 3.5.4.16). Catalysed by GTP cyclohydrolase IA: folE.
4. 2,5-Diamino-6-(5'-triphosphoryl-3',4'-trihydroxy-2'-oxopentyl)-amino-4-oxopyrimidine => 7,8-Dihydroneopterin 3'-triphosphate. 7,8-Dihydroneopterin 3'-triphosphate + H2O <=> 2,5-Diamino-6-(5'-triphosphoryl-3',4'-trihydroxy-2'-oxopentyl)-amino-4-oxopyrimidine (R04639, EC 3.5.4.16). Catalysed by GTP cyclohydrolase IA: folE.
5. 7,8-Dihydroneopterin 3'-triphosphate => Dihydroneopterin phosphate. Reaction R04638. No gene is listed for this step.
6. Dihydroneopterin phosphate => 7,8-Dihydroneopterin. Reaction R04621. No gene is listed for this step.
7. 7,8-Dihydroneopterin => 6-(Hydroxymethyl)-7,8-dihydropterin. 7,8-Dihydroneopterin <=> Glycolaldehyde + 6-(Hydroxymethyl)-7,8-dihydropterin (R03504, EC 4.1.2.25). Catalysed by 7,8-dihydroneopterin aldolase/epimerase/oxygenase: GN160_01910.
8. 6-(Hydroxymethyl)-7,8-dihydropterin => 6-Hydroxymethyl-7,8-dihydropterin diphosphate. ATP + 6-(Hydroxymethyl)-7,8-dihydropterin <=> AMP + 6-Hydroxymethyl-7,8-dihydropterin diphosphate (R03503, EC 2.7.6.3). Catalysed by 2-amino-4-hydroxy-6-hydroxymethyldihydropteridine diphosphokinase: folK (GN160_01445).
9. From the product of step 7: 6-(Hydroxymethyl)-7,8-dihydropterin => Dihydropteroate. 6-(Hydroxymethyl)-7,8-dihydropterin + 4-Aminobenzoate <=> Dihydropteroate + H2O (R03066, EC 2.5.1.15). Catalysed by dihydropteroate synthase: folP (GN160_01725).
10. From the product of step 8: 6-Hydroxymethyl-7,8-dihydropterin diphosphate => Dihydropteroate. 6-Hydroxymethyl-7,8-dihydropterin diphosphate + 4-Aminobenzoate <=> Diphosphate + Dihydropteroate (R03067, EC 2.5.1.15). Catalysed by dihydropteroate synthase: folP.
11. Dihydropteroate => Dihydrofolate. ATP + Dihydropteroate + L-Glutamate <=> ADP + Orthophosphate + Dihydrofolate (R02237, EC 6.3.2.12, 6.3.2.17). Catalysed by dihydrofolate synthase / folylpolyglutamate synthase: folC (GN160_03040).
12. Dihydrofolate <=> Tetrahydrofolate. Tetrahydrofolate + NAD+ <=> Dihydrofolate + NADH + H+ (R00936, EC 1.5.1.3). Catalysed by dihydrofolate reductase: folA (GN160_01590). Alternatively: Tetrahydrofolate + NADP+ <=> Dihydrofolate + NADPH + H+ (R00939, EC 1.5.1.3). Catalysed by dihydrofolate reductase: folA.

Further reactions:
GTP => 2,5-Diamino-6-(5-phospho-D-ribosylamino)pyrimidin-4(3H)-one. GTP + 4 H2O <=> Formate + 2,5-Diamino-6-(5-phospho-D-ribosylamino)pyrimidin-4(3H)-one + 2 Orthophosphate (R00425, EC 3.5.4.25). Catalysed by GTP cyclohydrolase II: ribA (GN160_00125).
7,8-Dihydroneopterin => 7,8-Dihydroxanthopterin. 7,8-Dihydroneopterin + Oxygen <=> 7,8-Dihydroxanthopterin + Formate + Glycolaldehyde (R11037, EC 1.13.11.81). Catalysed by 7,8-dihydroneopterin aldolase/epimerase/oxygenase: GN160_01910.
7,8-Dihydroneopterin <=> 7,8-Dihydromonapterin (R11073, EC 5.1.99.8). Catalysed by 7,8-dihydroneopterin aldolase/epimerase/oxygenase: GN160_01910.
Dihydrofolate <=> Folate. Dihydrofolate + NAD+ <=> Folate + NADH + H+ (R02235, EC 1.5.1.3). Catalysed by dihydrofolate reductase: folA.
Folate => Tetrahydrofolate. Tetrahydrofolate + 2 NAD+ <=> Folate + 2 NADH + 2 H+ (R00937, EC 1.5.1.3). Catalysed by dihydrofolate reductase: folA.
Tetrahydrofolate <=> THF-L-glutamate. ATP + Tetrahydrofolate + L-Glutamate <=> ADP + Orthophosphate + THF-L-glutamate (R00942, EC 6.3.2.17). Catalysed by dihydrofolate synthase / folylpolyglutamate synthase: folC.
Folate => Tetrahydrofolate. Tetrahydrofolate + 2 NADP+ <=> Folate + 2 NADPH + 2 H+ (R00940, EC 1.5.1.3). Catalysed by dihydrofolate reductase: folA.
Dihydrofolate <=> Folate. Dihydrofolate + NADP+ <=> Folate + NADPH + H+ (R02236, EC 1.5.1.3). Catalysed by dihydrofolate reductase: folA.
7,8-Dihydrobiopterin => Tetrahydrobiopterin. Tetrahydrobiopterin + NADP+ <=> 7,8-Dihydrobiopterin + NADPH + H+ (R11765, EC 1.5.1.3). Catalysed by dihydrofolate reductase: folA.
Chorismate => 4-Amino-4-deoxychorismate. Chorismate + L-Glutamine <=> 4-Amino-4-deoxychorismate + L-Glutamate (R01716, EC 2.6.1.85). Catalysed by para-aminobenzoate synthetase component II: GN160_02640; para-aminobenzoate synthetase component I: pabB (GN160_00025).
4-Amino-4-deoxychorismate => 4-Aminobenzoate. 4-Amino-4-deoxychorismate <=> 4-Aminobenzoate + Pyruvate (R05553, EC 4.1.3.38). Catalysed by 4-amino-4-deoxychorismate lyase: pabC (GN160_00235).
THF-polyglutamate <=> THF-polyglutamate. ATP + THF-polyglutamate(n) + L-Glutamate <=> ADP + Orthophosphate + THF-polyglutamate(n+1) (R04241, EC 6.3.2.17). Catalysed by dihydrofolate synthase / folylpolyglutamate synthase: folC.

The pathway described above: Folate biosynthesis - Blochmannia endosymbiont of Colobopsis nipponica
KEGG pathway bec00790
Class: Metabolism > Metabolism of cofactors and vitamins
